Organism: Tolypocladium paradoxum. Proteins placed by automatic annotation (unreviewed entries).

Sub-pathway: protein N(6)-(lipoyl)lysine from octanoyl-[acyl-carrier-protein]
Step 2 of 2: lipoyl synthase (EC 2.8.1.8). Genes: TPAR_08875 (A0A2S4KL31)
  [[Fe-S] cluster scaffold protein carrying a second [4Fe-4S](2+) cluster] + N(6)-octanoyl-L-lysyl-[protein] + 2 oxidized [2Fe-2S]-[ferredoxin] + 2 S-adenosyl-L-methionine + 4 H(+) = [[Fe-S] cluster scaffold protein] + N(6)-[(R)-dihydrolipoyl]-L-lysyl-[protein] + 4 Fe(3+) + 2 hydrogen sulfide + 2 5'-deoxyadenosine + 2 L-methionine + 2 reduced [2Fe-2S]-[ferredoxin] [RHEA:16585]

Pathway: protein lipoylation via endogenous pathway (protein modification) in Tolypocladium paradoxum.
